A KEGG organism pathway
Organism: Brevibacterium luteolum (Prokaryotes > Bacteria > Actinomycetota > Brevibacterium)
The steps and any description are KEGG's general ones. This genome's genes are matched to them by orthology.

Interactions and regulation (reference wiring, genes placed by orthology):
* EW640_06635 [penP]/EW640_11830 [penP] inhibits beta-Lactam antibiotics.
* beta-Lactam antibiotics inhibits EW640_01935 [ftsI].
* beta-Lactam antibiotics activates EW640_02060 [blaR1].

Genes:
* EW640_06865: glycoside hydrolase family 3 protein [K01207; EC 3.2.1.52]
* EW640_02060: M56 family peptidase [K02172]
* EW640_06635: serine hydrolase [K17836; EC 3.5.2.6]
* EW640_11830: serine hydrolase [K17836; EC 3.5.2.6]
* EW640_01935: penicillin-binding protein 2 [K03587; EC 3.4.16.4]

The pathway described above: beta-Lactam resistance - Brevibacterium luteolum
KEGG pathway blut01501
Class: Human Diseases > Drug resistance: antimicrobial

The beta-lactam antibiotics are the most widely used group of antibiotics, which exert their effect by interfering with the structural crosslinking of peptidoglycans in bacterial cell walls. Over the past decades, a rapid increase in the number of beta-lactam-resistant clinical isolates is observed. Bacterial resistance to beta-lactam antibiotics can be achieved by any of the following strategies: producing inactivating enzymes called beta-lactamases, altering the beta-lactam targets of penicillin-binding proteins (PBPs), reducing transport of beta-lactams into the periplasmic space via changes in porins, and using the mechanisms for exclusion of beta-lactams by way of efflux pumps. Resistance may result from intrinsic properties of organisms, through gene mutations, and through plasmid- and transposon-specified genes.
